AGORA2 Enterococcus pallens ATCC BAA 351: Pentose phosphate pathway
Organism: Enterococcus pallens ATCC BAA 351
26 reactions and 69 genes.

1. Deoxyribokinase (DRBK), EC 2.7.1.15
   ATP + 2-deoxy-D-ribose => 2-deoxy-D-ribose 5-phosphate(2-) + ADP + H+  (cytosol)
   Genes: I588_RS10710 or I588_RS01780 or I588_RS06290 or I588_RS06035
   Rhea 30874; KEGG R02750; MetaNetX MNXR97781

2. 2-Deoxy-D-ribose-5-phosphate acetaldehyde-lyase (DRPAr), EC 4.1.2.4
   2-deoxy-D-ribose 5-phosphate(2-) <=> Acetaldehyde + Glyceraldehyde 3-phosphate  (cytosol)
   Genes: I588_RS05970 or I588_RS18110 or I588_RS12970 or I588_RS09785
   MetaNetX MNXR50871

3. 2-dehydro-3-deoxy-D-gluconate-6-phosphate (EDA_R), EC 4.1.2.14
   2-Dehydro-3-deoxy-D-gluconate 6-phosphate <=> Glyceraldehyde 3-phosphate + Pyruvate  (cytosol)
   Genes: (I588_RS13405 or I588_RS14150 or I588_RS08295 or I588_RS09245 or I588_RS04780 or I588_RS18925) and (I588_RS13405 or I588_RS14150 or I588_RS08295 or I588_RS04780 or I588_RS09245 or I588_RS18925)
   MetaNetX MNXR55318

4. Transaldolase (TALA), EC 2.2.1.2
   Glyceraldehyde 3-phosphate + Sedoheptulose 7-phosphate <=> D-Erythrose 4-phosphate + D-Fructose 6-phosphate  (cytosol)
   Genes: I588_RS15890 or I588_RS01455 or I588_RS12965 or I588_RS14145
   KEGG R01827; MetaNetX MNXR104715

5. Sedoheptulose 1,7-bisphosphate D-glyceraldehyde-3-phosphate-lyase (FBA3), EC 4.1.2.13
   Sedoheptulose 1,7-bisphosphate <=> Dihydroxyacetone phosphate + D-Erythrose 4-phosphate  (cytosol)
   Genes: I588_RS06910 or I588_RS25410 or I588_RS12905 or I588_RS22640 or I588_RS09580 or I588_RS10645 or I588_RS24135 or I588_RS06190 or I588_RS12915 or I588_RS01380 or I588_RS01260
   MetaNetX MNXR2186

6. Transketolase (TKT2), EC 2.2.1.1
   D-Erythrose 4-phosphate + D-xylulose 5-phosphate(2-) <=> D-Fructose 6-phosphate + Glyceraldehyde 3-phosphate  (cytosol)
   Genes: (I588_RS03400 or I588_RS12955 or I588_RS13120 or I588_RS08805) or (I588_RS11655 or I588_RS02930) or (I588_RS11660 or I588_RS02935)
   KEGG R01830; MetaNetX MNXR104869

7. Transketolase (TKT1), EC 2.2.1.1
   alpha-D-Ribose 5-phosphate + D-xylulose 5-phosphate(2-) <=> Glyceraldehyde 3-phosphate + Sedoheptulose 7-phosphate  (cytosol)
   Genes: (I588_RS08805 or I588_RS12955 or I588_RS13120 or I588_RS03400) or (I588_RS02930 or I588_RS11655) or (I588_RS02935 or I588_RS11660)
   MetaNetX MNXR104868

8. ATPSedoheptulose 7-phosphate 1-phosphotransferase (PFK_3), EC 2.7.1.11
   ATP + Sedoheptulose 7-phosphate => ADP + H+ + Sedoheptulose 1,7-bisphosphate  (cytosol)
   Genes: I588_RS23400
   MetaNetX MNXR4174

9. 2-Deoxy-D-Ribose 1-Phosphate 1, 5-Phosphomutase Ec:5.4.2.7 (r0570)
   2-Deoxy-D-ribose 1-phosphate <=> 2-deoxy-D-ribose 5-phosphate(2-)  (cytosol)
   Genes: I588_RS18840 or I588_RS18080
   MetaNetX MNXR4396

10. beta-D-Glucose-6-phosphateNADP+ 1-oxoreductase (G6PBDH), EC 1.1.1.49
   beta-D-glucose 6-phosphate + NADP+ <=> 6-phospho-D-glucono-1,5-lactone + H+ + NADPH  (cytosol)
   Genes: I588_RS15020
   MetaNetX MNXR2456

11. 6-Phosphogluconolactonase (PGL), EC 3.1.1.31
   6-phospho-D-glucono-1,5-lactone + H2O => 6-Phospho-D-gluconate + H+  (cytosol)
   Genes: I588_RS06940
   Rhea 12559; KEGG R02035; MetaNetX MNXR102539

12. Phosphogluconate Dehydrogenase (GND), EC 1.1.1.351, 1.1.1.44
   6-Phospho-D-gluconate + NADP+ => CO2 + NADPH + D-ribulose 5-phosphate(2-)  (cytosol)
   Genes: I588_RS08340 or I588_RS23380
   Rhea 10119; KEGG R01528; MetaNetX MNXR100389

13. Ribulose 5-Phosphate 3-Epimerase (RPE), EC 5.1.3.1
   D-ribulose 5-phosphate(2-) <=> D-xylulose 5-phosphate(2-)  (cytosol)
   Genes: I588_RS02440 or I588_RS05845 or I588_RS03405 or I588_RS18980 or I588_RS05040 or I588_RS20065 or I588_RS03350 or I588_RS10600 or I588_RS17750 or I588_RS01265
   KEGG R01529; MetaNetX MNXR104083

14. D-Xylulose 5-phosphate D-glyceraldehyde-3-phosphate-lyase (XU5PG3PL), EC 4.1.2.22
   phosphate + D-xylulose 5-phosphate(2-) => Acetyl phosphate + Glyceraldehyde 3-phosphate + H2O  (cytosol)
   Genes: I588_RS06210 or I588_RS25240
   MetaNetX MNXR79509

15. Ribose-5-Phosphate Isomerase (RPI), EC 5.3.1.6
   alpha-D-Ribose 5-phosphate <=> D-ribulose 5-phosphate(2-)  (cytosol)
   Genes: I588_RS11270 or (I588_RS20070 or I588_RS10705 or I588_RS10700)
   MetaNetX MNXR104084

16. phosphogluconate dehydrogenase, NAD-dependent (GND2)
   6-Phospho-D-gluconate + NAD+ => CO2 + NADH + D-ribulose 5-phosphate(2-)  (cytosol)
   Genes: I588_RS23380 or I588_RS08340
   MetaNetX MNXR22552

17. glucose 6-phosphate dehydrogenase (G6PDH2)
   D-Glucose 6-phosphate + NADP+ => 6-phospho-D-glucono-1,5-lactone + H+ + NADPH  (cytosol)
   Genes: I588_RS15020

18. gluconokinase (GNK), EC 2.7.1.12
   ATP + D-gluconate => 6-Phospho-D-gluconate + ADP + H+  (cytosol)
   Genes: I588_RS19570
   Rhea 19436; KEGG R01737; MetaNetX MNXR100390

19. beta-D-Glucose:NAD+ 1-oxoreductase (GNOX), EC 1.1.1.47
   beta D-glucose + NAD+ <=> Gluconolactone + H+ + NADH  (cytosol)
   Genes: I588_RS16030
   MetaNetX MNXR14840

20. beta-D-Glucose:NADP+ 1-oxoreductase (GNOXy), EC 1.1.1.47
   beta D-glucose + NADP+ <=> Gluconolactone + H+ + NADPH  (cytosol)
   Genes: I588_RS16030
   MetaNetX MNXR6068

21. Phosphopentomutase (PPM), EC 5.4.2.-, 5.4.2.2, 5.4.2.7
   alpha-D-Ribose 1-phosphate <=> alpha-D-Ribose 5-phosphate  (cytosol)
   Genes: I588_RS18840 or I588_RS18080
   MetaNetX MNXR103115

22. Phosphoribosylpyrophosphate Synthetase (PRPPS), EC 2.7.6.1
   ATP + alpha-D-Ribose 5-phosphate <=> AMP + H+ + 5-Phospho-alpha-D-ribose 1-diphosphate  (cytosol)
   Genes: I588_RS11805 or I588_RS15790
   MetaNetX MNXR103215

23. Ribokinase (RBK), EC 2.7.1.15
   ATP + D-ribose => ADP + H+ + alpha-D-Ribose 5-phosphate  (cytosol)
   Genes: I588_RS06035 or I588_RS06290 or I588_RS01780 or I588_RS10710
   MetaNetX MNXR103431

24. D-Ribulokinase (RBK_D), EC 2.7.1.47
   ATP + D-ribulose => ADP + H+ + D-ribulose 5-phosphate(2-)  (cytosol)
   Genes: I588_RS08730

25. L-ribulokinase (L-ribulose) (RBK_L1), EC 2.7.1.16
   ATP + L-Ribulose => ADP + H+ + L-Ribulose 5-phosphate  (cytosol)
   Genes: I588_RS08730
   MetaNetX MNXR5448

26. Xylulokinase (XYLK), EC 2.7.1.17
   ATP + D-xylulose => ADP + H+ + D-xylulose 5-phosphate(2-)  (cytosol)
   Genes: I588_RS01335 or I588_RS10745 or I588_RS06875 or I588_RS01355
   KEGG R01639; MetaNetX MNXR105255

Genes: I588_RS10710, I588_RS01780, I588_RS06290, I588_RS06035, I588_RS05970, I588_RS18110, I588_RS12970, I588_RS09785, I588_RS13405, I588_RS14150, I588_RS08295, I588_RS09245, I588_RS04780, I588_RS18925, I588_RS06910, I588_RS25410, I588_RS12905, I588_RS22640, I588_RS09580, I588_RS10645, I588_RS24135, I588_RS06190, I588_RS12915, I588_RS01380, I588_RS01260, I588_RS15020, I588_RS08340, I588_RS23380, I588_RS19570, I588_RS16030, I588_RS23400, I588_RS06940, I588_RS18840, I588_RS18080, I588_RS11805, I588_RS15790, I588_RS08730, I588_RS02440, I588_RS05845, I588_RS03405, I588_RS18980, I588_RS05040, I588_RS20065, I588_RS03350, I588_RS10600, I588_RS17750, I588_RS01265, I588_RS11270, I588_RS20070, I588_RS10705, I588_RS10700, I588_RS15890, I588_RS01455, I588_RS12965, I588_RS14145, I588_RS08805, I588_RS12955, I588_RS13120, I588_RS03400, I588_RS02930, I588_RS11655, I588_RS02935, I588_RS11660, I588_RS06210, I588_RS25240, I588_RS01335, I588_RS10745, I588_RS06875, I588_RS01355